Siroheme biosynthesis in Chryseobacterium defluvii

Class: Porphyrin-containing compound metabolism. Proteins placed by automatic annotation (unreviewed entries).

Sub-pathway: sirohydrochlorin from precorrin-2
Step 1 of 1: precorrin-2 dehydrogenase (EC 1.3.1.76). Genes: BCF58_2355 (A0A495SDY3)
  precorrin-2 + NAD(+) = sirohydrochlorin + NADH + 2 H(+) [RHEA:15613]
